MapMan bin: Cell cycle > mitosis and meiosis > meiotic recombination > meiotic crossover > RTR Holliday junction dissolution complex > TOP3-alpha topoisomerase component
Species: Ostreococcus lucimarinus
Database: MapMan bin assignment (Mercator4 X4, Ensembl Plants 39)
Identifier: 13.3.6.5.3.2
Parent bin: Cell cycle > mitosis and meiosis > meiotic recombination > meiotic crossover > RTR Holliday junction dissolution complex

Genes assigned to this bin (1):
- OSTLU_33842 (predicted protein)
